Pathway: Glycine, serine and threonine metabolism - Microterricola viridarii
KEGG pathway mvd00260
Organism: Microterricola viridarii (Prokaryotes > Bacteria > Actinomycetota > Microterricola)
Genes are placed on KEGG's reference pathway by orthology. The organism may not use every step.
Class: Metabolism > Amino acid metabolism

## Threonine biosynthesis, aspartate => homoserine => threonine (module M00018, complete in this genome)
Step 1: L-Aspartate => 4-Phospho-L-aspartate. ATP + L-Aspartate <=> ADP + 4-Phospho-L-aspartate (R00480, EC 2.7.2.4). Catalysed by aspartate kinase: AWU67_11710.
Step 2: 4-Phospho-L-aspartate => L-Aspartate 4-semialdehyde. L-Aspartate 4-semialdehyde + Orthophosphate + NADP+ <=> 4-Phospho-L-aspartate + NADPH + H+ (R02291, EC 1.2.1.11). Catalysed by aspartate-semialdehyde dehydrogenase: AWU67_11705.
Step 3: L-Aspartate 4-semialdehyde <=> L-Homoserine. L-Homoserine + NAD+ <=> L-Aspartate 4-semialdehyde + NADH + H+ (R01773, EC 1.1.1.3). Catalysed by homoserine dehydrogenase: AWU67_02680. Alternatively: L-Homoserine + NADP+ <=> L-Aspartate 4-semialdehyde + NADPH + H+ (R01775, EC 1.1.1.3). Catalysed by homoserine dehydrogenase: AWU67_02680.
Step 4: L-Homoserine => O-Phospho-L-homoserine. ATP + L-Homoserine <=> ADP + O-Phospho-L-homoserine (R01771, EC 2.7.1.39). Catalysed by homoserine kinase: AWU67_02690.
Step 5: O-Phospho-L-homoserine => L-Threonine. O-Phospho-L-homoserine + H2O <=> L-Threonine + Orthophosphate (R01466, EC 4.2.3.1). Catalysed by threonine synthase: AWU67_02685.

## Serine biosynthesis, glycerate-3P => serine (module M00020, complete in this genome)
Step 1: 3-Phospho-D-glycerate <=> 3-Phosphonooxypyruvate. 3-Phospho-D-glycerate + NAD+ <=> 3-Phosphonooxypyruvate + NADH + H+ (R01513, EC 1.1.1.95). Catalysed by D-3-phosphoglycerate dehydrogenase / 2-oxoglutarate reductase: AWU67_03575.
Step 2: 3-Phosphonooxypyruvate <=> O-Phospho-L-serine. O-Phospho-L-serine + 2-Oxoglutarate <=> 3-Phosphonooxypyruvate + L-Glutamate (R04173, EC 2.6.1.52). Catalysed by phosphoserine aminotransferase: AWU67_10835.
Step 3: O-Phospho-L-serine => L-Serine. O-Phospho-L-serine + H2O <=> L-Serine + Orthophosphate (R00582, EC 3.1.3.3). Catalysed by phosphoserine phosphatase: AWU67_05915.

## Glycine cleavage system (module M00621, complete in this genome)
Step 1: Glycine + Lipoylprotein <=> [Protein]-S8-aminomethyldihydrolipoyllysine + CO2 (R03425, EC 1.4.4.2). Catalysed by glycine cleavage system P protein (glycine dehydrogenase): AWU67_09285.
Step 2: [Protein]-S8-aminomethyldihydrolipoyllysine + Tetrahydrofolate <=> Dihydrolipoylprotein + 5,10-Methylenetetrahydrofolate + Ammonia (R04125, EC 2.1.2.10). Catalysed by glycine cleavage system T protein (aminomethyltransferase): AWU67_09295.
Step 3: Dihydrolipoylprotein => Lipoylprotein. Dihydrolipoylprotein + NAD+ <=> Lipoylprotein + NADH + H+ (R03815, EC 1.8.1.4). Catalysed by dihydrolipoyl dehydrogenase: AWU67_06455.
Step 4: From the substrate of step 2: Glycine + Tetrahydrofolate => Ammonia + 5,10-Methylenetetrahydrofolate. Glycine + Tetrahydrofolate + NAD+ <=> 5,10-Methylenetetrahydrofolate + Ammonia + CO2 + NADH + H+ (R01221, EC 1.4.1.27). Catalysed by glycine cleavage system P protein (glycine dehydrogenase): AWU67_09285; dihydrolipoyl dehydrogenase: AWU67_06455; glycine cleavage system T protein (aminomethyltransferase): AWU67_09295; glycine cleavage system H protein: AWU67_09290.

## Betaine degradation, bacteria, betaine => pyruvate (module M00975, partly present)
Step 1: Betaine => N,N-Dimethylglycine. Reaction R13016. No gene is listed for this step.
Step 2: N,N-Dimethylglycine => Sarcosine. Reaction R01564 or R01565 or R13028. No gene is listed for this step.
Step 3: Sarcosine => Glycine. Sarcosine + H2O + Oxygen <=> Glycine + Formaldehyde + Hydrogen peroxide (R00610, EC 1.5.3.1). Catalysed by sarcosine oxidase: AWU67_08130, AWU67_15440.
Step 4: Glycine <=> L-Serine. 5,10-Methylenetetrahydrofolate + Glycine + H2O <=> Tetrahydrofolate + L-Serine (R00945, EC 2.1.2.1). Catalysed by glycine hydroxymethyltransferase: AWU67_01585.
Step 5: L-Serine => Pyruvate. L-Serine <=> Pyruvate + Ammonia (R00220, EC 4.3.1.17, 4.3.1.19). Catalysed by L-serine dehydratase: AWU67_09995; threonine dehydratase: AWU67_09565, AWU67_14355.

## Further reactions
  L-Aspartate 4-semialdehyde => L-2,4-Diaminobutanoate. L-Glutamate + L-Aspartate 4-semialdehyde <=> 2-Oxoglutarate + L-2,4-Diaminobutanoate (R06977, EC 2.6.1.76). Catalysed by diaminobutyrate-2-oxoglutarate transaminase: AWU67_12090.
  Betaine aldehyde => Betaine. Betaine aldehyde + NAD+ + H2O <=> Betaine + NADH + 2 H+ (R02565, EC 1.2.1.8). Catalysed by betaine-aldehyde dehydrogenase: AWU67_02840.
  Betaine aldehyde => Betaine. Betaine aldehyde + NADP+ + H2O <=> Betaine + NADPH + 2 H+ (R02566, EC 1.2.1.8). Catalysed by betaine-aldehyde dehydrogenase: AWU67_02840.
  L-Threonine <=> Glycine. L-Threonine <=> Glycine + Acetaldehyde (R00751, EC 4.1.2.48). Catalysed by threonine aldolase: AWU67_15650.
  Aminoacetone => Methylglyoxal. Aminoacetone + H2O + Oxygen <=> Methylglyoxal + Ammonia + Hydrogen peroxide (R02529, EC 1.4.3.21). Catalysed by primary-amine oxidase: AWU67_11270.
  Glycine <=> L-Allothreonine. L-Allothreonine <=> Glycine + Acetaldehyde (R06171, EC 4.1.2.48). Catalysed by threonine aldolase: AWU67_15650.
  L-Threonine => 2-Oxobutanoate. L-Threonine <=> 2-Oxobutanoate + Ammonia (R00996, EC 4.3.1.19). Catalysed by threonine dehydratase: AWU67_09565, AWU67_14355.
  L-Serine => L-Tryptophan. L-Serine + Indoleglycerol phosphate <=> L-Tryptophan + D-Glyceraldehyde 3-phosphate + H2O (R02722, EC 4.2.1.20). Catalysed by tryptophan synthase alpha chain: AWU67_05360.
  D-Glycerate => 2-Phospho-D-glycerate. D-Glycerate + ATP <=> 2-Phospho-D-glycerate + ADP (R08572, EC 2.7.1.165). Catalysed by glycerate 2-kinase: AWU67_14165.
  2-Phospho-D-glycerate <=> 3-Phospho-D-glycerate (R01518, EC 5.4.2.11). Catalysed by 2,3-bisphosphoglycerate-dependent phosphoglycerate mutase: AWU67_11010.

## Modules complete in this genome
  Serine biosynthesis, glycerate-3P => serine (M00020)
  Threonine biosynthesis, aspartate => homoserine => threonine (M00018)
  Glycine cleavage system (M00621)
